Glycerol degradation via glycerol kinase pathway in Ameyamaea chiangmaiensis

Class: Polyol metabolism. Proteins placed by automatic annotation (unreviewed entries).

Sub-pathway: sn-glycerol 3-phosphate from glycerol
Step 1 of 1: glycerol kinase (EC 2.7.1.30). Genes: glpK (HUK82_00675, A0A850P931)
  glycerol + ATP = sn-glycerol 3-phosphate + ADP + H(+) [RHEA:21644]
